Pathway: RNA degradation - Lentilactobacillus laojiaonis
KEGG pathway llao03018
Organism: Lentilactobacillus laojiaonis (Prokaryotes > Bacteria > Bacilli > Lentilactobacillus)
Genes are placed on KEGG's reference pathway by orthology. The organism may not use every step.
Only part of this genome's gene assignments is listed here.
Class: Genetic Information Processing > Folding, sorting and degradation

[Genes]
- eno (LHL71_04505): phosphopyruvate hydratase [K01689; EC 4.2.1.11]
- LHL71_03400: RecQ family ATP-dependent DNA helicase [K03654; EC 5.6.2.4]
- dnaK (LHL71_03615): molecular chaperone DnaK [K04043]
- groL (LHL71_04660): chaperonin GroEL [K04077; EC 5.6.1.7]
- LHL71_05165: DEAD/DEAH box helicase [K05592; EC 5.6.2.7]
- rnr (LHL71_04490): ribonuclease R [K12573; EC 3.1.13.1]
- rny (LHL71_03995): ribonucrease Y [K18682; EC 3.1.-.-]
- rny (LHL71_06075): ribonucrease Y [K18682; EC 3.1.-.-]
